KDO(2)-lipid A biosynthesis in Psychrosphaera saromensis

Class: Glycolipid biosynthesis. Proteins placed by automatic annotation (unreviewed entries).

Other members. Genes: acpP (BTO11_10505, A0A2S7UWD5)
